Organism: Brassica rapa
Source: MapMan bin assignment (PLAZA 5.0)

Genes assigned to this bin (4):
BraA01t03996Z, BraA03t13008Z, BraA05t22346Z, BraA09t41327Z

MapMan bin: RNA processing > pre-mRNA splicing > U6-associated LSm accessory ribonucleoprotein complex > component LSm1
Identifier: 16.2.3.1
Parent bin: RNA processing > pre-mRNA splicing > U6-associated LSm accessory ribonucleoprotein complex
